PLK2: predicted functional interactions
Reactome functional interaction network. Organism: Homo sapiens.

- PLK2 has a predicted functional interaction (classifier score) with AURKA (0.88), AURKC (0.88), MYO18A (0.89), PAK2 (0.92).